A KEGG organism pathway
Organism: Ralstonia syzygii subsp. celebesensis (Prokaryotes > Bacteria > Betaproteobacteria > Ralstonia)
Derived from the reference map by orthology, which does not show that the pathway is active here.
Only part of this genome's gene assignments is listed here.

[Reaction sequence 1]
Step 1: Oxaloacetate => Phosphoenolpyruvate. GTP + Oxaloacetate <=> GDP + Phosphoenolpyruvate + CO2 (R00431, EC 4.1.1.32). Catalysed by phosphoenolpyruvate carboxykinase (GTP): JK151_01945. Alternatively: ITP + Oxaloacetate <=> IDP + Phosphoenolpyruvate + CO2 (R00726, EC 4.1.1.32). Catalysed by phosphoenolpyruvate carboxykinase (GTP): JK151_01945.
Step 2: Phosphoenolpyruvate <=> 2-Phospho-D-glycerate. 2-Phospho-D-glycerate <=> Phosphoenolpyruvate + H2O (R00658, EC 4.2.1.11). Catalysed by enolase 1/2/3: eno (JK151_09585).
Step 3: 2-Phospho-D-glycerate <=> 3-Phospho-D-glycerate (R01518, EC 5.4.2.11). Catalysed by 2,3-bisphosphoglycerate-dependent phosphoglycerate mutase: gpmA (JK151_03605); 2,3-bisphosphoglycerate-dependent phosphoglycerate mutase: JK151_00360.
Step 4: 3-Phospho-D-glycerate <=> 3-Phospho-D-glyceroyl phosphate. ATP + 3-Phospho-D-glycerate <=> ADP + 3-Phospho-D-glyceroyl phosphate (R01512, EC 2.7.2.3). Catalysed by phosphoglycerate kinase: JK151_05560.
Step 5: 3-Phospho-D-glyceroyl phosphate <=> D-Glyceraldehyde 3-phosphate. D-Glyceraldehyde 3-phosphate + Orthophosphate + NAD+ <=> 3-Phospho-D-glyceroyl phosphate + NADH + H+ (R01061, EC 1.2.1.12). Catalysed by glyceraldehyde 3-phosphate dehydrogenase (phosphorylating): gap (JK151_14725).
Step 6: D-Glyceraldehyde 3-phosphate <=> Glycerone phosphate (R01015, EC 5.3.1.1). Catalysed by triosephosphate isomerase (TIM): JK151_12790.
Step 7: Glycerone phosphate + D-Glyceraldehyde 3-phosphate <=> D-Fructose 1,6-bisphosphate. D-Fructose 1,6-bisphosphate <=> Glycerone phosphate + D-Glyceraldehyde 3-phosphate (R01068, EC 4.1.2.13). Catalysed by fructose-bisphosphate aldolase, class II: JK151_05550.
Step 8: D-Fructose 1,6-bisphosphate => D-Fructose 6-phosphate. D-Fructose 1,6-bisphosphate + H2O <=> D-Fructose 6-phosphate + Orthophosphate (R00762, EC 3.1.3.11). Catalysed by fructose-1,6-bisphosphatase I: JK151_13040.

[Reaction sequence 2]
Step 1: Pyruvate + Thiamin diphosphate => 2-(alpha-Hydroxyethyl)thiamine diphosphate. Pyruvate + Thiamin diphosphate <=> 2-(alpha-Hydroxyethyl)thiamine diphosphate + CO2 (R00014, EC 1.2.4.1). Catalysed by pyruvate dehydrogenase E1 component: aceE (JK151_05985).
Step 2: 2-(alpha-Hydroxyethyl)thiamine diphosphate + Enzyme N6-(lipoyl)lysine <=> [Dihydrolipoyllysine-residue acetyltransferase] S-acetyldihydrolipoyllysine + Thiamin diphosphate (R03270, EC 1.2.4.1). Catalysed by pyruvate dehydrogenase E1 component: aceE.
Step 3: [Dihydrolipoyllysine-residue acetyltransferase] S-acetyldihydrolipoyllysine <=> Acetyl-CoA + Enzyme N6-(dihydrolipoyl)lysine. Acetyl-CoA + Enzyme N6-(dihydrolipoyl)lysine <=> CoA + [Dihydrolipoyllysine-residue acetyltransferase] S-acetyldihydrolipoyllysine (R02569, EC 2.3.1.12). Catalysed by pyruvate dehydrogenase E2 component (dihydrolipoyllysine-residue acetyltransferase): aceF (JK151_05990).
Alternative to steps 1-3: Pyruvate => Acetyl-CoA. Pyruvate + CoA + NAD+ <=> Acetyl-CoA + CO2 + NADH + H+ (R00209, EC 1.2.1.104). Catalysed by pyruvate dehydrogenase E1 component: aceE; dihydrolipoyl dehydrogenase: lpdA (JK151_06000), lpdA (JK151_10380); pyruvate dehydrogenase E2 component (dihydrolipoyllysine-residue acetyltransferase): aceF.
Step 4: Enzyme N6-(dihydrolipoyl)lysine <=> Enzyme N6-(lipoyl)lysine. Enzyme N6-(dihydrolipoyl)lysine + NAD+ <=> Enzyme N6-(lipoyl)lysine + NADH + H+ (R07618, EC 1.8.1.4). Catalysed by dihydrolipoyl dehydrogenase: lpdA.

[Reaction sequence 3 (genes listed for only part of it)]
Step 1: alpha-D-Glucose => alpha-D-Glucose 6-phosphate. ATP + alpha-D-Glucose <=> ADP + alpha-D-Glucose 6-phosphate (R01786, EC 2.7.1.2). Catalysed by glucokinase: JK151_18520.
Step 2: alpha-D-Glucose 6-phosphate <=> D-Fructose 6-phosphate (R13199, EC 5.3.1.9). Catalysed by glucose-6-phosphate isomerase: pgi (JK151_06650).
Step 3: D-Fructose 6-phosphate => D-Fructose 1,6-bisphosphate. Reaction R00756 or R05805.
Step 4: D-Fructose 1,6-bisphosphate <=> Glycerone phosphate + D-Glyceraldehyde 3-phosphate. Reaction R01068 (JK151_05550), as in step 7 of reaction sequence 1.
Step 5: Glycerone phosphate <=> D-Glyceraldehyde 3-phosphate. Reaction R01015 (JK151_12790), as in step 6 of reaction sequence 1.
Step 6: D-Glyceraldehyde 3-phosphate <=> 3-Phospho-D-glyceroyl phosphate. Reaction R01061 (gap), as in step 5 of reaction sequence 1.
Step 7: 3-Phospho-D-glyceroyl phosphate <=> 3-Phospho-D-glycerate. Reaction R01512 (JK151_05560), as in step 4 of reaction sequence 1.
Step 8: 3-Phospho-D-glycerate <=> 2-Phospho-D-glycerate. Reaction R01518 (gpmA, JK151_00360), as in step 3 of reaction sequence 1.
Step 9: 2-Phospho-D-glycerate <=> Phosphoenolpyruvate. Reaction R00658 (eno), as in step 2 of reaction sequence 1.
Step 10: Phosphoenolpyruvate => Pyruvate. ATP + Pyruvate <=> ADP + Phosphoenolpyruvate (R00200, EC 2.7.1.40). Catalysed by pyruvate kinase: pyk (JK151_05555).

[Further reactions]
alpha-D-Glucose <=> beta-D-Glucose (R01602, EC 5.1.3.3). Catalysed by aldose 1-epimerase: JK151_14750, JK151_19170.
beta-D-Glucose => beta-D-Glucose 6-phosphate. ATP + beta-D-Glucose <=> ADP + beta-D-Glucose 6-phosphate (R01600, EC 2.7.1.2). Catalysed by glucokinase: JK151_18520.
alpha-D-Glucose 6-phosphate <=> beta-D-Glucose 6-phosphate (R02739, EC 5.3.1.9). Catalysed by glucose-6-phosphate isomerase: pgi.
alpha-D-Glucose 6-phosphate <=> beta-D-Fructose 6-phosphate (R02740, EC 5.3.1.9). Catalysed by glucose-6-phosphate isomerase: pgi.
Pyruvate <=> Phosphoenolpyruvate. ATP + Pyruvate + H2O <=> AMP + Phosphoenolpyruvate + Orthophosphate (R00199, EC 2.7.9.2). Catalysed by pyruvate, water dikinase: ppsA (JK151_11440).
Acetate => Acetyl-CoA. ATP + Acetate + CoA <=> AMP + Diphosphate + Acetyl-CoA (R00235, EC 6.2.1.1). Catalysed by acetyl-CoA synthetase: JK151_13755, acs (JK151_21025).
Acetaldehyde <=> Acetate. Acetaldehyde + NAD+ + H2O <=> Acetate + NADH + H+ (R00710, EC 1.2.1.3). Catalysed by aldehyde dehydrogenase (NAD+): JK151_11600, JK151_12485, JK151_17115.
Acetaldehyde <=> Acetate. Acetaldehyde + NADP+ + H2O <=> Acetate + NADPH + H+ (R00711, EC 1.2.1.-). Catalysed by aldehyde dehydrogenase: JK151_03220.
Ethanol <=> Acetaldehyde. Ethanol + NADP+ <=> Acetaldehyde + NADPH + H+ (R00746, EC 1.1.1.2). Catalysed by alcohol dehydrogenase (NADP+): JK151_11890, JK151_14130, JK151_16320.
Ethanol <=> Acetaldehyde. Ethanol + NAD+ <=> Acetaldehyde + NADH + H+ (R00754, EC 1.1.1.1). Catalysed by S-(hydroxymethyl)glutathione dehydrogenase / alcohol dehydrogenase: JK151_05370; alcohol dehydrogenase, propanol-preferring: adhP (JK151_03205), JK151_20550.
D-Glucose 1-phosphate <=> alpha-D-Glucose 6-phosphate (R00959, EC 5.4.2.2). Catalysed by phosphomannomutase / phosphoglucomutase: JK151_01210.

The pathway described above: Glycolysis / Gluconeogenesis - Ralstonia syzygii subsp. celebesensis
KEGG pathway rsg00010
Class: Metabolism > Carbohydrate metabolism

[Modules complete in this genome]
Glycolysis, core module involving three-carbon compounds (M00002)
Gluconeogenesis, oxaloacetate => fructose-6P (M00003)
Pyruvate oxidation, pyruvate => acetyl-CoA (M00307)
